A KEGG organism pathway
Organism: Aeromonas rivipollensis (Prokaryotes > Bacteria > other Gammaproteobacteria > Aeromonas)
Projected from a reference pathway through KEGG orthologs, so not all of it need apply to this organism.

Genes
* mutS (C7N77_01665): DNA mismatch repair protein MutS [K03555]
* C7N77_08165: DNA mismatch repair endonuclease MutL [K03572]
* C7N77_01165: DNA mismatch repair endonuclease MutH [K03573]
* C7N77_03450: DNA helicase II [K03657; EC 5.6.2.4]
* C7N77_15935: exodeoxyribonuclease I [K01141; EC 3.1.11.1]
* C7N77_15430: exodeoxyribonuclease VII large subunit [K03601; EC 3.1.11.6]
* C7N77_19905: exodeoxyribonuclease VII small subunit [K03602; EC 3.1.11.6]
* C7N77_19700: single-stranded-DNA-specific exonuclease RecJ [K07462; EC 3.1.-.-]
* C7N77_05970: single-stranded DNA-binding protein [K03111]
* C7N77_09315: DNA polymerase III subunit alpha [K02337; EC 2.7.7.7]
* C7N77_04105: DNA polymerase III subunit beta [K02338; EC 2.7.7.7]
* C7N77_14430: DNA polymerase III subunit gamma/tau [K02343; EC 2.7.7.7]
* holA (C7N77_19620): DNA polymerase III subunit delta [K02340; EC 2.7.7.7]
* holB (C7N77_14220): DNA polymerase III subunit delta' [K02341; EC 2.7.7.7]
* C7N77_00640: DNA polymerase III subunit epsilon [K02342; EC 2.7.7.7]
* C7N77_15235: DNA polymerase III subunit epsilon [K02342; EC 2.7.7.7]
* C7N77_17995: DNA polymerase III subunit epsilon [K02342; EC 2.7.7.7]
* C7N77_16695: hypothetical protein [K02345; EC 2.7.7.7]
* C7N77_01575: DNA polymerase III subunit chi [K02339; EC 2.7.7.7]
* ligA (C7N77_09490): DNA ligase [K01972; EC 6.5.1.2]
* C7N77_19305: DNA adenine methylase [K06223; EC 2.1.1.72]

The pathway described above: Mismatch repair - Aeromonas rivipollensis
KEGG pathway arv03430
Class: Genetic Information Processing > Replication and repair
